Butanoate metabolism in Salipaludibacillus aurantiacus S9
Subsystem of EMBL GEMs Salipaludibacillus aurantiacus S9, a genome-scale metabolic model of Salipaludibacillus aurantiacus S9. It holds 6 reactions and 6 genes.
The model file names no subsystems; reactions are grouped by the subsystem or pathway that their identifiers have in BiGG, VMH, KEGG or MetaCyc, so a group may be only a fragment of its pathway.

1. R R  butanediol dehydrogenase (BTDD_RR), EC 1.1.1.4
   NAD+ + R R 2 3 Butanediol ⇌ H+ + NADH + R Acetoin  (cytosol)
   Genes: WP_093050461.1

2. Acetoin dehydrogenase (ACTD), EC 1.1.1.303
   NAD+ + R Acetoin → H+ + NADH + Diacetyl  (cytosol)
   Genes: WP_093050812.1

3. Acetoin dehydrogenase (ACTDa)
   NADP+ + R Acetoin → H+ + NADPH + Diacetyl  (cytosol)
   Genes: WP_093050812.1

4. Butyrate kinase (BUTKr), EC 2.7.2.7
   ATP + Butyrate (n-C4:0) → ADP + Butanoyl phosphate  (cytosol)
   Genes: WP_093047274.1

5. Phosphate butyryltransferase (PBUTT), EC 2.3.1.19
   Butanoyl-CoA + Phosphate ⇌ CoA + Butanoyl phosphate  (cytosol)
   Genes: WP_093047276.1 or WP_093052914.1

6. HCO3 equilibration reaction (HCO3E), EC 4.2.1.1
   CO2 + H2O ⇌ H+ + Bicarbonate  (cytosol)
   Genes: WP_093049091.1 (can also be spontaneous)